Organism: Candidatus Desulfofervidus auxilii. Proteins placed by automatic annotation (unreviewed entries).

Sub-pathway: L-valine from pyruvate
Step 1 of 4: acetolactate synthase (EC 2.2.1.6). Genes: HS1_000343 (A0A7U4TGV0), HS1_000344 (A0A7U4THE5)
  2 pyruvate + H(+) = (2S)-2-acetolactate + CO2 [RHEA:25249]
Step 2 of 4: ketol-acid reductoisomerase (NADP(+)) (EC 1.1.1.86); ketol-acid reductoisomerase [NAD(P)(+)] (EC 1.1.1.383). Genes: ilvC (HS1_000342, A0A7U4QIT7)
  (2R)-2,3-dihydroxy-3-methylbutanoate + NADP(+) = (2S)-2-acetolactate + NADPH + H(+) [RHEA:22068]
  (2R,3R)-2,3-dihydroxy-3-methylpentanoate + NADP(+) = (S)-2-ethyl-2-hydroxy-3-oxobutanoate + NADPH + H(+) [RHEA:13493]
Step 3 of 4: dihydroxy-acid dehydratase (EC 4.2.1.9). Genes: ilvD (HS1_001780, A0A7U4TI28)
  (2R,3R)-2,3-dihydroxy-3-methylpentanoate = (S)-3-methyl-2-oxopentanoate + H2O [RHEA:27694]
  (2R)-2,3-dihydroxy-3-methylbutanoate = 3-methyl-2-oxobutanoate + H2O [RHEA:24809]
Step 4 of 4: branched-chain-amino-acid transaminase (EC 2.6.1.42). Genes: ilvE (HS1_001329, A0A7U4TID0)
  L-isoleucine + 2-oxoglutarate = (S)-3-methyl-2-oxopentanoate + L-glutamate [RHEA:24801]
  L-valine + 2-oxoglutarate = 3-methyl-2-oxobutanoate + L-glutamate [RHEA:24813]
  L-leucine + 2-oxoglutarate = 4-methyl-2-oxopentanoate + L-glutamate [RHEA:18321]

Pathway: L-valine biosynthesis (amino-acid biosynthesis) in Candidatus Desulfofervidus auxilii.
